Methionine Metabolism in Paenibacillus tianmuensis CGMCC 1 8946
Subsystem of EMBL GEMs Paenibacillus tianmuensis CGMCC 1 8946, a genome-scale metabolic model of Paenibacillus tianmuensis CGMCC 1 8946. It holds 17 reactions and 13 genes.
The model file names no subsystems; reactions are grouped by the subsystem or pathway that their identifiers have in BiGG, VMH, KEGG or MetaCyc, so a group may be only a fragment of its pathway.

1. Adenosylhomocysteinase, EC 3.3.1.1
   S-Adenosyl-L-homocysteine + H2O <=> Adenosine + L-Homocysteine  (cytosol)
   Genes: WP_090669907.1

2. Methionine synthase, EC 2.1.1.13
   5-Methyltetrahydrofolate + L-Homocysteine => H+ + L-Methionine + 5,6,7,8-Tetrahydrofolate  (cytosol)
   Genes: WP_090667295.1 or WP_090672754.1

3. Methionine adenosyltransferase, EC 2.5.1.6
   ATP + H2O + L-Methionine => S-Adenosyl-L-methionine + Phosphate + Diphosphate  (cytosol)
   Genes: WP_090672338.1

4. Methionine g lyase, EC 4.4.1.11
   H2O + L-Methionine => 2-Oxobutanoate + Ammonium + Methanethiol  (cytosol)
   Genes: WP_090672734.1

5. METS, EC 2.1.1.13
   5-Methyltetrahydrofolate + L-Homocysteine => L-Methionine + 5,6,7,8-Tetrahydrofolate  (cytosol)
   Genes: WP_090672754.1

6. S-adenosylhomocysteine nucleosidase, EC 3.2.2.9
   S-Adenosyl-L-homocysteine + H2O => Adenine + S-Ribosyl-L-homocysteine  (cytosol)
   Genes: WP_090667874.1

7. 1 2 dihydroxy 3 keto 5 methylthiopentene dioxygenase  2 keto 4 methylthiobutyrate
   O2 + 1 2 dihydroxy 3 keto 5 methylthiopentene => Formate + 2-keto-4-methylthiobutyrate  (cytosol)
   Genes: WP_090672751.1

8. Homoserine O trans acetylase, EC 2.3.1.31
   Acetyl-CoA + L-Homoserine <=> CoA + O Acetyl L homoserine  (cytosol)
   Genes: WP_090666717.1 or WP_090667037.1 or WP_090670815.1

9. O acetylhomoserine  thiol  lyase, EC 2.5.1.49
   Hydrogen sulfide + O Acetyl L homoserine => Acetate + H+ + L-Homocysteine  (cytosol)
   Genes: WP_090667037.1 or WP_090670812.1

10. Metb1, EC 2.5.1.48
   L-Cysteine + O Acetyl L homoserine => Acetate + L-Cystathionine + H+  (cytosol)
   Genes: WP_090670812.1

11. Cystathionine g lyase, EC 4.4.1.1
   L-Cystathionine + H2O => 2-Oxobutanoate + L-Cysteine + Ammonium  (cytosol)
   Genes: WP_090670812.1

12. O-succinylhomoserine lyase (L-cysteine), EC 2.5.1.48
   L-Cysteine + O-Succinyl-L-homoserine => L-Cystathionine + H+ + Succinate  (cytosol)
   Genes: WP_090670812.1

13. Cystathionine b-lyase, EC 4.4.1.8
   L-Cystathionine + H2O => L-Homocysteine + Ammonium + Pyruvate  (cytosol)
   Genes: WP_090667210.1 or WP_090670812.1 or WP_090670943.1

14. Homoserine O-succinyltransferase, EC 2.3.1.46
   L-Homoserine + Succinyl-CoA => CoA + O-Succinyl-L-homoserine  (cytosol)
   Genes: WP_090670815.1

15. O succinylhomoserine lyase  H2S, EC 2.5.1.-, 2.5.1.48
   Hydrogen sulfide + O-Succinyl-L-homoserine => L-Homocysteine + Succinate  (cytosol)
   Genes: WP_090670812.1

16. O-succinylhomoserine lyase (H2S), EC 2.5.1.48
   Hydrogen sulfide + O-Succinyl-L-homoserine => H+ + L-Homocysteine + Succinate  (cytosol)
   Genes: WP_090667037.1 or WP_090670812.1

17. O succinylhomoserine lyase  elimination   reversible, EC 4.2.99.9
   H2O + O-Succinyl-L-homoserine => 2-Oxobutanoate + H+ + Ammonium + Succinate  (cytosol)
   Genes: WP_090670812.1

Genes: WP_090669907.1, WP_090667874.1, WP_090667037.1, WP_090670812.1, WP_090667210.1, WP_090670943.1, WP_090672751.1, WP_090666717.1, WP_090670815.1, WP_090672338.1, WP_090672734.1, WP_090667295.1, WP_090672754.1